Organism: Durio zibethinus
Source: MapMan bin assignment (PLAZA 5.0)

Genes assigned to this bin (4):
Duzib064G0004, Duzib170G0119, Duzib213G0989, Duzib064G0003

MapMan bin: Cell wall organisation > pectin > rhamnogalacturonan II > biosynthesis > 2-keto-3-deoxymanno-octulosonic acid (KDO) biosynthesis > CMP-KDO synthetase
Identifier: 21.3.3.1.2.3
Parent bin: Cell wall organisation > pectin > rhamnogalacturonan II > biosynthesis > 2-keto-3-deoxymanno-octulosonic acid (KDO) biosynthesis
